Lipoprotein biosynthesis (diacylglyceryl transfer) in Anaerobacterium chartisolvens

Class: Protein modification. Proteins placed by automatic annotation (unreviewed entries).

Member: phosphatidylglycerol--prolipoprotein diacylglyceryl transferase (EC 2.5.1.145). Genes: lgt (DFR58_11061, A0A369B7J0)
  L-cysteinyl-[prolipoprotein] + a 1,2-diacyl-sn-glycero-3-phospho-(1'-sn-glycerol) = an S-1,2-diacyl-sn-glyceryl-L-cysteinyl-[prolipoprotein] + sn-glycerol 1-phosphate + H(+) [RHEA:56712]
